# Pinene, camphor and geraniol degradation - Mycobacterium dioxanotrophicus
KEGG pathway mdx00907
Organism: Mycobacterium dioxanotrophicus (Prokaryotes > Bacteria > Actinomycetota > Mycobacterium)
Derived from the reference map by orthology, which does not show that the pathway is active here.
Class: Metabolism > Metabolism of terpenoids and polyketides

Reactions:
* 3-Hydroxy-3-(4-methylpent-3-en-1-yl)glutaryl-CoA => 7-Methyl-3-oxo-6-octenoyl-CoA. 3-Hydroxy-3-(4-methylpent-3-en-1-yl)glutaryl-CoA <=> 7-Methyl-3-oxo-6-octenoyl-CoA + Acetate (R08090, EC 4.1.3.4). Catalysed by hydroxymethylglutaryl-CoA lyase: BTO20_24880.
* 7-Methyl-3-oxo-6-octenoyl-CoA => 5-Methylhex-4-enoyl-CoA. 7-Methyl-3-oxo-6-octenoyl-CoA + CoA <=> 5-Methylhex-4-enoyl-CoA + Acetyl-CoA (R08091, EC 2.3.1.16). Catalysed by acetyl-CoA acyltransferase: BTO20_18985, BTO20_08545, BTO20_10520, BTO20_08050.
* (2E)-5-Methylhexa-2,4-dienoyl-CoA => 3-Hydroxy-5-methylhex-4-enoyl-CoA. (2E)-5-Methylhexa-2,4-dienoyl-CoA + H2O <=> 3-Hydroxy-5-methylhex-4-enoyl-CoA (R08093, EC 4.2.1.17). Catalysed by enoyl-CoA hydratase: BTO20_08110, BTO20_11110, BTO20_18375, BTO20_23770; 3-hydroxyacyl-CoA dehydrogenase / enoyl-CoA hydratase / 3-hydroxybutyryl-CoA epimerase: BTO20_30100.
* 3-Hydroxy-5-methylhex-4-enoyl-CoA => 5-Methyl-3-oxo-4-hexenoyl-CoA. 3-Hydroxy-5-methylhex-4-enoyl-CoA + NAD+ <=> 5-Methyl-3-oxo-4-hexenoyl-CoA + NADH + H+ (R08094, EC 1.1.1.35). Catalysed by 3-hydroxyacyl-CoA dehydrogenase / enoyl-CoA hydratase / 3-hydroxybutyryl-CoA epimerase: BTO20_30100.
* 5-Methyl-3-oxo-4-hexenoyl-CoA => 3-Methylcrotonyl-CoA. 5-Methyl-3-oxo-4-hexenoyl-CoA + CoA <=> 3-Methylcrotonyl-CoA + Acetyl-CoA (R08095, EC 2.3.1.16). Catalysed by acetyl-CoA acyltransferase: BTO20_18985, BTO20_08545, BTO20_10520, BTO20_08050.
* cis-2-Methyl-5-isopropylhexa-2,5-dienoyl-CoA => 3-Hydroxy-2,6-dimethyl-5-methylene-heptanoyl-CoA. cis-2-Methyl-5-isopropylhexa-2,5-dienoyl-CoA + H2O <=> 3-Hydroxy-2,6-dimethyl-5-methylene-heptanoyl-CoA (R06411, EC 4.2.1.17). Catalysed by enoyl-CoA hydratase: BTO20_08110, BTO20_11110, BTO20_18375, BTO20_23770; 3-hydroxyacyl-CoA dehydrogenase / enoyl-CoA hydratase / 3-hydroxybutyryl-CoA epimerase: BTO20_30100.
* trans-2-Methyl-5-isopropylhexa-2,5-dienoyl-CoA => 3-Hydroxy-2,6-dimethyl-5-methylene-heptanoyl-CoA. trans-2-Methyl-5-isopropylhexa-2,5-dienoyl-CoA + H2O <=> 3-Hydroxy-2,6-dimethyl-5-methylene-heptanoyl-CoA (R06412, EC 4.2.1.17). Catalysed by enoyl-CoA hydratase: BTO20_08110, BTO20_11110, BTO20_18375, BTO20_23770; 3-hydroxyacyl-CoA dehydrogenase / enoyl-CoA hydratase / 3-hydroxybutyryl-CoA epimerase: BTO20_30100.
* Links (R)-(+)-Citronellal and Citronellate. (R)-(+)-Citronellal + NAD+ + H2O <=> Citronellate + NADH + H+ (R08087, EC 1.2.1.-). Catalysed by citronellol/citronellal dehydrogenase: BTO20_25775, BTO20_10270, BTO20_10320.
* Links (S)-(-)-Citronellal and Citronellate. (S)-(-)-Citronellal + NAD+ + H2O <=> Citronellate + NADH + H+ (R08096, EC 1.2.1.-). Catalysed by citronellol/citronellal dehydrogenase: BTO20_25775, BTO20_10270, BTO20_10320.
* Links beta-Citronellol and (R)-(+)-Citronellal. beta-Citronellol + NAD+ <=> (R)-(+)-Citronellal + NADH + H+ (R10125, EC 1.1.1.-). Catalysed by citronellol/citronellal dehydrogenase: BTO20_25775, BTO20_10270, BTO20_10320.
* Links (-)-Citronellol and (S)-(-)-Citronellal. (-)-Citronellol + NAD+ <=> (S)-(-)-Citronellal + NADH + H+ (R10126, EC 1.1.1.-). Catalysed by citronellol/citronellal dehydrogenase: BTO20_25775, BTO20_10270, BTO20_10320.
